Pentose Phosphate Pathway (SMP0509964)

Organism: Dialister invisus DSM 15470
Category: Metabolite Pathway / Metabolic
Propagated by homology from SMP0000912

Proteins:
Pyruvate dehydrogenase

Genes in the diagram:
recN, gnd, rpe, GCWU000321_00254

Compounds and other labels in the diagram:
6-Phosphogluconic acid; 6-Phosphonoglucono-D-lactone; Carbon dioxide; Chorismate; D-Erythrose 4-phosphate; D-Glyceraldehyde 3-phosphate; D-Ribose 5-phosphate; D-Ribulose 5-phosphate; D-Sedoheptulose 7-phosphate; Hydrogen Ion; NADP; NADPH; Water; Xylulose 5-phosphate; β-D-Fructose 6-phosphate; β-D-Glucose 6-phosphate